Phospholipid biosynthesis in Sulfuricaulis limicola HA5

Genome GCF_002355735.1 (Gammaproteobacteria); 6 of 8 orthologous groups present.

- PlsC, 1-acyl-sn-glycerol-3-phosphate acyltransferase (COG0204; EC 2.3.1.51): SCL_RS09510 (WP_096360993.1, 259 aa), SCL_RS12520 (WP_197702634.1, 236 aa)
- CdsA, CDP-diglyceride synthetase (COG0575; EC 2.7.7.41): SCL_RS08035 (WP_096360740.1, 278 aa)
- Cls, Phosphatidylserine/phosphatidylglycerophosphate/cardiolipin synthase (COG1502; EC 2.7.8.8): SCL_RS01370 (WP_096359272.1, 384 aa), SCL_RS08855 (WP_096360881.1, 481 aa)
- Psd, Phosphatidylserine decarboxylase (COG0688; EC 4.1.1.65): SCL_RS04180 (WP_096360060.1, 220 aa)
- PgsA, Phosphatidylglycerophosphate synthase (COG0558; EC 2.7.8.5): SCL_RS02400 (WP_172425890.1, 188 aa), SCL_RS07175 (WP_096360583.1, 195 aa)
- PgpA, Phosphatidylglycerophosphatase A (COG1267; EC 3.1.3.27): SCL_RS08595 (WP_096360837.1, 153 aa)
Not found in this genome: PlsB (COG2937), PgpB (COG0671)
